Organism: Brassica rapa
Source: MapMan bin assignment (PLAZA 5.0)

Plastidial/nuclear pathway (7):
BraA10t44898Z, BraA03t15385Z, BraA08t33628Z, BraA01t00365Z, BraA01t00364Z, BraA03t09714Z, BraA04t17665Z

MapMan bin: Polyamine metabolism > putrescine biosynthesis
Identifier: 8.1
Parent bin: Polyamine metabolism
Child terms with annotated genes: Polyamine metabolism > putrescine biosynthesis > plastidial/nuclear pathway (7)
